One subsystem of AGORA2 Lachnospiraceae nov ERR2221369, a genome-scale metabolic model of Lachnospiraceae nov ERR2221369, version 2.01: 11 reactions and 8 genes.
Reactions are grouped by the subsystem they have in other AGORA2 strains.

1. NAD Kinase, EC 2.7.1.23
   ATP + Nicotinamide adenine dinucleotide => ADP + proton + Nicotinamide adenine dinucleotide phosphate  (cytoplasm)
   Genes: ERR2221369.contigs.RAST.CDS.1695
   Rhea 18632; KEGG R00104; MetaNetX MNXR101882

2. NAD kinase (dTTP), EC 2.7.1.23
   dTTP + Nicotinamide adenine dinucleotide => dTDP + proton + Nicotinamide adenine dinucleotide phosphate  (cytoplasm)
   Genes: ERR2221369.contigs.RAST.CDS.1695
   MetaNetX MNXR94325

3. Purine-Nucleoside Phosphorylase, EC 2.4.2.-, 2.4.2.1
   hydrogenphosphate + N-Ribosylnicotinamide <=> proton + Nicotinamide + alpha-D-Ribose 1-phosphate  (cytoplasm)
   Genes: ERR2221369.contigs.RAST.CDS.2635
   KEGG R02294; MetaNetX MNXR103048

4. nicotinamidase, EC 3.5.1.19
   Water + Nicotinamide => Nicotinate + Ammonium  (cytoplasm)
   Genes: ERR2221369.contigs.RAST.CDS.2401
   MetaNetX MNXR83458

5. NAPRTase, EC 2.4.2.11
   proton + Nicotinate + 5-Phospho-alpha-D-ribose 1-diphosphate => Nicotinate D-ribonucleotide + Diphosphate  (cytoplasm)
   Genes: ERR2221369.contigs.RAST.CDS.2350
   MetaNetX MNXR101910

6. Nicotinate-Nucleotide Adenylyltransferase, EC 2.7.7.1, 2.7.7.18
   ATP + proton + Nicotinate D-ribonucleotide => Deamino-NAD+ + Diphosphate  (cytoplasm)
   Genes: ERR2221369.contigs.RAST.CDS.2697
   Rhea 22863; KEGG R03005; MetaNetX MNXR101978

7. NAD synthase (nh3), EC 6.3.1.5, 6.3.5.1
   ATP + Deamino-NAD+ + Ammonium => AMP + proton + Nicotinamide adenine dinucleotide + Diphosphate  (cytoplasm)
   Genes: ERR2221369.contigs.RAST.CDS.2124
   Rhea 21191; KEGG R00189; MetaNetX MNXR101897

8. NAD Synthase (Glutamine-Hydrolysing), EC 6.3.5.1
   ATP + Deamino-NAD+ + L-glutamine + Water => AMP + L-glutamate + proton + Nicotinamide adenine dinucleotide + Diphosphate  (cytoplasm)
   Genes: ERR2221369.contigs.RAST.CDS.2124
   Rhea 24387; KEGG R00257; MetaNetX MNXR97678

9. Nicotinate-nucleotide dimethylbenzimidazole phosphoribosyltransferase, EC 2.4.2.21
   5,6-Dimethylbenzimidazole + Nicotinate D-ribonucleotide => N1-(5-Phospho-alpha-D-ribosyl)-5,6-dimethylbenzimidazole + proton + Nicotinate  (cytoplasm)
   Genes: ERR2221369.contigs.RAST.CDS.2840
   MetaNetX MNXR3837

10. nucleotide phosphatase, EC 2.4.2.1
   proton + Nicotinate + alpha-D-Ribose 1-phosphate <=> Nicotinate D-ribonucleoside + hydrogenphosphate  (cytoplasm)
   Genes: ERR2221369.contigs.RAST.CDS.2635
   MetaNetX MNXR3856

11. Nicotinate D-Ribonucleotide Phosphohydrolase, EC 3.1.3.-, 3.1.3.5
   Water + Nicotinate D-ribonucleotide => Nicotinate D-ribonucleoside + hydrogenphosphate  (cytoplasm)
   Genes: ERR2221369.contigs.RAST.CDS.1093
   Rhea 30938; KEGG R03346; MetaNetX MNXR102027

Subsystem: NAD metabolism